MapMan bin: Vesicle trafficking > post-Golgi trafficking > target membrane fusion > membrane fusion complexes > Qa-type SNARE components > SYP1-group component
Species: Triticum turgidum
Database: MapMan bin assignment (PLAZA 5.0)
Identifier: 22.3.5.1.1.1
Parent bin: Vesicle trafficking > post-Golgi trafficking > target membrane fusion > membrane fusion complexes > Qa-type SNARE components

Genes assigned to this bin (22):
TRITD1Av1G034270, TRITD2Av1G086070, TRITD2Av1G132240, TRITD2Bv1G088110, TRITD2Bv1G091250, TRITD2Bv1G118640, TRITD3Bv1G160320, TRITD4Av1G183210, TRITD4Bv1G022560, TRITD4Bv1G022600, TRITD5Av1G053870, TRITD5Av1G149890, TRITD5Av1G215480, TRITD5Bv1G211900, TRITD6Av1G052790, TRITD6Av1G083080, TRITD6Av1G226960, TRITD6Bv1G064890, TRITD6Bv1G086760, TRITD7Av1G253770, TRITD7Bv1G146810, TRITD7Bv1G206370
